A KEGG organism pathway
Organism: Subtercola endophyticus (Prokaryotes > Bacteria > Actinomycetota > Subtercola)
Derived from the reference map by orthology, which does not show that the pathway is active here.

## Reaction sequence 1
(1) Pyruvate => (S)-2-Acetolactate. (S)-2-Acetolactate + CO2 <=> 2 Pyruvate (R00226, EC 2.2.1.6). Catalysed by acetolactate synthase I/II/III large subunit: LQ955_11555; acetolactate synthase I/III small subunit: ilvN (LQ955_11550).
(2) (S)-2-Acetolactate <=> 3-Hydroxy-3-methyl-2-oxobutanoic acid (R05071, EC 1.1.1.86). Catalysed by ketol-acid reductoisomerase: ilvC (LQ955_11545).
(3) 3-Hydroxy-3-methyl-2-oxobutanoic acid <=> (R)-2,3-Dihydroxy-3-methylbutanoate. (R)-2,3-Dihydroxy-3-methylbutanoate + NADP+ <=> 3-Hydroxy-3-methyl-2-oxobutanoic acid + NADPH + H+ (R04440, EC 1.1.1.86). Catalysed by ketol-acid reductoisomerase: ilvC.
Alternative to steps 2-3: (S)-2-Acetolactate => (R)-2,3-Dihydroxy-3-methylbutanoate. (R)-2,3-Dihydroxy-3-methylbutanoate + NADP+ <=> (S)-2-Acetolactate + NADPH + H+ (R04439, EC 1.1.1.86). Catalysed by ketol-acid reductoisomerase: ilvC.
(4) (R)-2,3-Dihydroxy-3-methylbutanoate => 3-Methyl-2-oxobutanoic acid. (R)-2,3-Dihydroxy-3-methylbutanoate <=> 3-Methyl-2-oxobutanoic acid + H2O (R04441, EC 4.2.1.9). Catalysed by dihydroxy-acid dehydratase: ilvD (LQ955_11560).
(5) 3-Methyl-2-oxobutanoic acid => L-Valine. L-Valine + 2-Oxoglutarate <=> 3-Methyl-2-oxobutanoic acid + L-Glutamate (R01214, EC 2.6.1.42). Catalysed by branched-chain amino acid aminotransferase: LQ955_11485.
(6) New starting compound: 2-Oxobutanoate => (S)-2-Aceto-2-hydroxybutanoate. Pyruvate + 2-Oxobutanoate <=> (S)-2-Aceto-2-hydroxybutanoate + CO2 (R08648, EC 2.2.1.6). Catalysed by acetolactate synthase I/II/III large subunit: LQ955_11555; acetolactate synthase I/III small subunit: ilvN.
(7) (S)-2-Aceto-2-hydroxybutanoate <=> (R)-3-Hydroxy-3-methyl-2-oxopentanoate (R05069, EC 1.1.1.86). Catalysed by ketol-acid reductoisomerase: ilvC.
(8) (R)-3-Hydroxy-3-methyl-2-oxopentanoate <=> (R)-2,3-Dihydroxy-3-methylpentanoate. (R)-2,3-Dihydroxy-3-methylpentanoate + NADP+ <=> (R)-3-Hydroxy-3-methyl-2-oxopentanoate + NADPH + H+ (R05068, EC 1.1.1.86). Catalysed by ketol-acid reductoisomerase: ilvC.
(9) (R)-2,3-Dihydroxy-3-methylpentanoate => (S)-3-Methyl-2-oxopentanoic acid. (R)-2,3-Dihydroxy-3-methylpentanoate <=> (S)-3-Methyl-2-oxopentanoic acid + H2O (R05070, EC 4.2.1.9). Catalysed by dihydroxy-acid dehydratase: ilvD.
(10) (S)-3-Methyl-2-oxopentanoic acid => L-Isoleucine. L-Isoleucine + 2-Oxoglutarate <=> (S)-3-Methyl-2-oxopentanoic acid + L-Glutamate (R02199, EC 2.6.1.42). Catalysed by branched-chain amino acid aminotransferase: LQ955_11485.

## Reaction sequence 2
(1) 3-Methyl-2-oxobutanoic acid + Acetyl-CoA => alpha-Isopropylmalate. alpha-Isopropylmalate + CoA <=> Acetyl-CoA + 3-Methyl-2-oxobutanoic acid + H2O (R01213, EC 2.3.3.13). Catalysed by 2-isopropylmalate synthase: leuA (LQ955_05115).
(2) alpha-Isopropylmalate <=> (2R,3S)-3-Isopropylmalate. alpha-Isopropylmalate <=> 2-Isopropylmaleate + H2O (R03968, EC 4.2.1.33). Catalysed by 3-isopropylmalate/(R)-2-methylmalate dehydratase large subunit: leuC (LQ955_10250); 3-isopropylmalate/(R)-2-methylmalate dehydratase small subunit: leuD (LQ955_10245). Then: (2R,3S)-3-Isopropylmalate <=> 2-Isopropylmaleate + H2O (R04001, EC 4.2.1.33). Catalysed by 3-isopropylmalate/(R)-2-methylmalate dehydratase large subunit: leuC; 3-isopropylmalate/(R)-2-methylmalate dehydratase small subunit: leuD.
(3) (2R,3S)-3-Isopropylmalate => 4-Methyl-2-oxopentanoate. (2R,3S)-3-Isopropylmalate + NAD+ <=> (2S)-2-Isopropyl-3-oxosuccinate + NADH + H+ (R04426, EC 1.1.1.85). Catalysed by 3-isopropylmalate dehydrogenase: LQ955_11490. Then: 4-Methyl-2-oxopentanoate + CO2 <=> (2S)-2-Isopropyl-3-oxosuccinate (R01652). Non-enzymatic.

## Reaction sequence 3 (genes listed for only part of it)
(1) Pyruvate => (R)-2-Methylmalate. Reaction R07399. No gene is listed for this step.
(2) (R)-2-Methylmalate => 2-Methylmaleate. (R)-2-Methylmalate <=> 2-Methylmaleate + H2O (R03896, EC 4.2.1.35). Catalysed by 3-isopropylmalate/(R)-2-methylmalate dehydratase large subunit: leuC; 3-isopropylmalate/(R)-2-methylmalate dehydratase small subunit: leuD.
(3) 2-Methylmaleate => D-erythro-3-Methylmalate. 2-Methylmaleate + H2O <=> D-erythro-3-Methylmalate (R03898, EC 4.2.1.35). Catalysed by 3-isopropylmalate/(R)-2-methylmalate dehydratase large subunit: leuC; 3-isopropylmalate/(R)-2-methylmalate dehydratase small subunit: leuD.
(4) D-erythro-3-Methylmalate => 2-Oxobutanoate. 2-Oxobutanoate + CO2 + NADH + H+ <=> D-erythro-3-Methylmalate + NAD+ (R00994, EC 1.1.1.85). Catalysed by 3-isopropylmalate dehydrogenase: LQ955_11490.

## Further reactions
L-Threonine => 2-Oxobutanoate. L-Threonine <=> 2-Oxobutanoate + Ammonia (R00996, EC 4.3.1.19). Catalysed by threonine dehydratase: ilvA (LQ955_03435).
L-Leucine <=> 4-Methyl-2-oxopentanoate. L-Leucine + 2-Oxoglutarate <=> 4-Methyl-2-oxopentanoate + L-Glutamate (R01090, EC 2.6.1.42). Catalysed by branched-chain amino acid aminotransferase: LQ955_11485.

The pathway described above: Valine, leucine and isoleucine biosynthesis - Subtercola endophyticus
KEGG pathway suba00290
Class: Metabolism > Amino acid metabolism

## Modules complete in this genome
Valine/isoleucine biosynthesis, pyruvate => valine / 2-oxobutanoate => isoleucine (M00019)
Isoleucine biosynthesis, threonine => 2-oxobutanoate => isoleucine (M00570)
Leucine biosynthesis, 2-oxoisovalerate => 2-oxoisocaproate (M00432)
